Organism: Flammeovirga pectinis. Proteins placed by automatic annotation (unreviewed entries).

Sub-pathway: prephenate from chorismate
Step 1 of 1: chorismate mutase (EC 5.4.99.5); prephenate dehydratase (EC 4.2.1.51). Genes: pheA (EI427_10175, A0A3S9P2Z6)
  chorismate = prephenate [RHEA:13897]
  prephenate + H(+) = 3-phenylpyruvate + CO2 + H2O [RHEA:21648]

Pathway: prephenate biosynthesis (metabolic intermediate biosynthesis) in Flammeovirga pectinis.
